D-ribose degradation in Shewanella baltica OS155

Class: Carbohydrate metabolism. Proteins placed by automatic annotation (unreviewed entries).

Sub-pathway: D-ribose 5-phosphate from beta-D-ribopyranose
Step 2 of 2: ribokinase (EC 2.7.1.15). Genes: rbsK (Sbal_0659, A3D0C5)
  D-ribose + ATP = D-ribose 5-phosphate + ADP + H(+) [RHEA:13697]
